Organism: Janibacter limosus. Proteins placed by automatic annotation (unreviewed entries).

Sub-pathway: (S)-dihydroorotate from bicarbonate
Step 1 of 3: carbamoyl-phosphate synthase (glutamine-hydrolyzing) (EC 6.3.5.5); glutaminase (EC 3.5.1.2). Genes: carA (EXU32_05635, A0A4P6MQA8)
  hydrogencarbonate + L-glutamine + 2 ATP + H2O = carbamoyl phosphate + L-glutamate + 2 ADP + phosphate + 2 H(+) [RHEA:18633]
  L-glutamine + H2O = L-glutamate + NH4(+) [RHEA:15889]
Step 1 of 3: carbamoyl-phosphate synthase (glutamine-hydrolyzing) (EC 6.3.5.5); carbamoyl-phosphate synthase (ammonia) (EC 6.3.4.16). Genes: carB (EXU32_05640, A0A4P6MSU0)
  hydrogencarbonate + L-glutamine + 2 ATP + H2O = carbamoyl phosphate + L-glutamate + 2 ADP + phosphate + 2 H(+) [RHEA:18633]
  hydrogencarbonate + NH4(+) + 2 ATP = carbamoyl phosphate + 2 ADP + phosphate + 2 H(+) [RHEA:18029]
Step 2 of 3: aspartate carbamoyltransferase (EC 2.1.3.2). Genes: pyrB (EXU32_05625, A0A4P6MS22)
  carbamoyl phosphate + L-aspartate = N-carbamoyl-L-aspartate + phosphate + H(+) [RHEA:20013]
Step 3 of 3: dihydroorotase (EC 3.5.2.3). Genes: pyrC (EXU32_05630, A0A4P6MW18)
  (S)-dihydroorotate + H2O = N-carbamoyl-L-aspartate + H(+) [RHEA:24296]

Sub-pathway: UMP from orotate
Step 1 of 2: orotate phosphoribosyltransferase (EC 2.4.2.10). Genes: pyrE (EXU32_00485, A0A4P6MNE5)
  orotidine 5'-phosphate + diphosphate = orotate + 5-phospho-alpha-D-ribose 1-diphosphate [RHEA:10380]
Step 2 of 2: orotidine-5'-phosphate decarboxylase (EC 4.1.1.23). Genes: pyrF (EXU32_05655, A0A4P6MQP2)
  orotidine 5'-phosphate + H(+) = UMP + CO2 [RHEA:11596]

Not placed at a step:
Member. Genes: pyrD (EXU32_05650, A0A4P6MWK3)
  (S)-dihydroorotate + A = orotate + AH2 [RHEA:18073]

Pathway: UMP biosynthesis via de novo pathway (pyrimidine metabolism) in Janibacter limosus.
